LPS lipid A biosynthesis in Salinispora tropica CNB-440

Class: Bacterial outer membrane biogenesis. Proteins placed by automatic annotation (unreviewed entries).

Member: UDP-N-acetylglucosamine diphosphorylase (EC 2.7.7.23); glucosamine-1-phosphate N-acetyltransferase (EC 2.3.1.157). Genes: glmU (Strop_0788, A4X315)
  N-acetyl-alpha-D-glucosamine 1-phosphate + UTP + H(+) = UDP-N-acetyl-alpha-D-glucosamine + diphosphate [RHEA:13509]
  alpha-D-glucosamine 1-phosphate + acetyl-CoA = N-acetyl-alpha-D-glucosamine 1-phosphate + CoA + H(+) [RHEA:13725]
